EMBL GEMs Alicyclobacillus mali NBRC 102425, a genome-scale metabolic model of Alicyclobacillus mali NBRC 102425: subsystems with one or two reactions
The model file names no subsystems; reactions are grouped by the subsystem or pathway that their identifiers have in BiGG, VMH, KEGG or MetaCyc, so a group may be only a fragment of its pathway.

Glycolysis
1. Dehydrogluconokinase, EC 2.7.1.13
   ATP + 2 H+ + 2-Dehydro-D-gluconate => ADP + 6-Phospho-2-dehydro-D-gluconate  (cytosol)
   Genes: WP_067845438.1
2. Phosphogluconate 2 dehydrogenase, EC 1.1.1.43
   NADPH + 6-Phospho-2-dehydro-D-gluconate <=> 6-Phospho-D-gluconate + 2 H+ + NADP+  (cytosol)
   Genes: WP_067845803.1

Ubiquinone and other terpenoid-quinone biosynthesis
1. 2 succinyl 6 hydroxy 2 4 cyclohexadiene 1 carboxylate synthase, EC 2.2.1.9, 2.5.1.64, 4.1.1.71
   2-Oxoglutarate + H+ + Isochorismate => 2-Succinyl-6-hydroxy-2,4-cyclohexadiene-1-carboxylate + CO2 + Pyruvate  (cytosol)
   Genes: WP_067850869.1

Benzoate degradation
1. 3-oxoadipyl-CoA thiolase, EC 2.3.1.174
   CoA + 3-Oxoadipyl-CoA => Acetyl-CoA + Succinyl-CoA  (cytosol)
   Genes: WP_067846026.1 or WP_067847580.1

Aromatic Compounds Degradation, B Ketoadipate pathway
1. 4 hydroxybenzoate NADPHoxygen oxidoreductase  3 hydroxylating, EC 1.14.13.33
   4-Hydroxybenzoate + H+ + NADPH + O2 => H2O + NADP+ + 3,4-Dihydroxybenzoate  (cytosol)
   Genes: WP_067851316.1

Carbohydrate Metabolism
1. Acetolactate decarboxylase, EC 4.1.1.5
   (S)-2-Acetolactate + H+ => CO2 + R Acetoin  (cytosol)

Propanoate metabolism
1. Acetyl-CoA synthase (propionate), EC 6.2.1.17
   ATP + CoA + Propionate (n-C3:0) => AMP + Propanoyl-CoA + Diphosphate  (cytosol)
   Genes: WP_067849953.1
2. Propionyl-CoA carboxylase, EC 6.4.1.3
   ATP + Bicarbonate + Propanoyl-CoA => ADP + H+ + (S)-Methylmalonyl-CoA + Phosphate  (cytosol)
   Genes: WP_067846145.1

Nucleotides
1. Adenylate kinase (d form)
   DAMP + DATP <=> 2 DADP  (cytosol)
   Genes: WP_067846465.1
2. Sulfate adenylyltransferase, EC 2.7.7.4
   ATP + H+ + Sulfate => Adenosine 5'-phosphosulfate + Diphosphate  (cytosol)
   Genes: WP_067847700.1

Transport of unknown mechanism
1. Acetamide transport, extracellular
   Acetamide [extracellular space] <=> Acetamide [cytosol]

Coenzymes and prosthetic groups
1. 4 amino 5 hydroxymethyl 2 methylpyrimidine synthetase
   5-amino-1-(5-phospho-D-ribosyl)imidazole + H2O => 4-Amino-5-hydroxymethyl-2-methylpyrimidine + Glycolaldehyde + 0.5 O2 + Phosphate  (cytosol)
   Genes: WP_067846330.1
2. Biotin synthase, EC 2.8.1.6
   Dethiobiotin + 2 Sulfur => Biotin + H+ + Hydrogen sulfide  (cytosol)
   Genes: WP_067850449.1

Purine metabolism (De novo)
1. Phosphoribosylaminoimidazole carboxylase  ATP dependent
   5-amino-1-(5-phospho-D-ribosyl)imidazole + ATP + CO2 + H2O => 5-amino-1-(5-phospho-D-ribosyl)imidazole-4-carboxylate + ADP + 2 H+ + Phosphate  (cytosol)
   Genes: WP_067845846.1 and WP_067845849.1

Stickland Reaction
1. D-alanine transaminase, EC 2.6.1.21
   2-Oxoglutarate + D-Alanine <=> D-Glutamate + Pyruvate  (cytosol)
   Genes: WP_067849696.1

Redox Metabolism
1. Aldehyde dehydrogenase  formaldehyde  NAD, EC 1.2.1.46
   Formaldehyde + H2O + NAD+ => Formate + 2 H+ + NADH  (cytosol)
   Genes: WP_067846364.1 or WP_067847617.1 or WP_067848999.1 or WP_067850425.1

Purine metabolism
1. Allantoin transport in via proton symport
   Allantoin [extracellular space] + H+ [extracellular space] <=> Allantoin [cytosol] + H+ [cytosol]
   Genes: WP_067846333.1 or WP_067846882.1
2. Nucleoside diphosphate kinase  ATPIDP, EC 2.7.4.6
   ATP + IDP => ADP + ITP  (cytosol)
   Genes: WP_067850739.1

Alanine, aspartate and glutamate metabolism
1. Aspartate 4-decarboxylase, EC 4.1.1.12
   L-Aspartate + H+ => L-Alanine + CO2  (cytosol)
   Genes: WP_082743949.1

Respiratory chain
1. BC10 new
   2 H+ [cytosol] + 2 Ferricytochrome c-553 [cytosol] + Menaquinol 6 [cytosol] => 4 H+ [extracellular space] + Menaquinone 6 [cytosol] + 2 Ferrocytochrome c-553 [cytosol]

Glycine, serine and threonine metabolism
1. Betaine-aldehyde dehydrogenase, EC 1.2.1.8
   Betaine aldehyde + H2O + NAD+ => Glycine betaine + 2 H+ + NADH  (cytosol)
   Genes: WP_067848843.1 or WP_067850063.1
2. Glycine-cleavage complex, EC 1.4.4.2
   Glycine + H+ + Lipoylprotein => CO2 + S Aminomethyldihydrolipoylprotein  (cytosol)
   Genes: WP_067848203.1 and WP_067848206.1

Alternate Carbon and Nitrogen source, Amines and Polyamines Metabolism
1. Betaine-aldehyde dehydrogenase, EC 1.2.1.8
   Betaine aldehyde + H2O + NADP+ => Glycine betaine + 2 H+ + NADPH  (cytosol)
   Genes: WP_067848843.1

Starch and sucrose metabolism
1. Beta-glucosidase, EC 3.2.1.74
   H2O + Cellobiose => 2 D-Glucose  (cytosol)
   Genes: WP_067846279.1 or WP_067850620.1

Aromatic Compound degradation
1. Benzaldehyde dehydrogenase, EC 1.2.1.29
   H2O + NAD+ + Benzaldehyde => 2 H+ + NADH + Benzoate  (cytosol)
   Genes: WP_067847708.1
2. VNDH 2, EC 1.2.1.64
   H2O + NAD+ + 4-Hydroxybenzaldehyde => 4-Hydroxybenzoate + 2 H+ + NADH  (cytosol)
   Genes: WP_067847708.1

ROS Detoxification
1. CCP, EC 1.11.1.5
   2 H+ + Hydrogen peroxide + 2 Ferrocytochrome c-553 => 2 H2O + 2 Ferricytochrome c-553  (cytosol)

Cellulose Metabolism
1. Cellobiose phosphorylase, EC 2.4.1.20
   Phosphate + Cellobiose <=> D-Glucose 1-phosphate + D-Glucose  (cytosol)
   Genes: WP_067848889.1

Other function
1. Choline dehydrogenase  FAD dependent, EC 1.1.99.1
   Choline + FAD => Betaine aldehyde + FADH2  (cytosol)
   Genes: WP_067850213.1

cyanophycin metabolism
1. Cyanophycinase
   2 H2O + Cyanophycin (multi-Larginyl-poli [L--aspartic acid]) polimer (n+2) => L-Arginine + L-Aspartate + Cyanophycin (multi-Larginyl-poli [L--aspartic acid]) polimer (n)  (cytosol)
   Genes: WP_067850094.1
2. Cyanophycin sinthetase
   L-Arginine + L-Aspartate + 2 ATP + Cyanophycin (multi-Larginyl-poli [L--aspartic acid]) polimer (n) => 2 ADP + 2 H+ + 2 Phosphate + Cyanophycin (multi-Larginyl-poli [L--aspartic acid]) polimer (n+2)  (cytosol)
   Genes: WP_067850095.1

Pyrimidine metabolism
1. DCMP deaminase, EC 3.5.4.12
   DCMP + H+ + H2O <=> DUMP + Ammonium  (cytosol)
   Genes: WP_067850158.1
2. Pyrimidine-nucleoside phosphorylase (cytosine), EC 2.4.2.2
   Cytosine + Alpha-D-Ribose 1-phosphate => Cytidine + Phosphate  (cytosol)
   Genes: WP_067849114.1

Folate biosynthesis
1. Dihydroneopterin aldolase
   Dihydroneopterin => Glycolaldehyde + 2 Amino 4 hydroxy 6 hydroxymethyl 7 8 dihydropteridine  (cytosol)
   Genes: WP_067850150.1 or WP_082744075.1
2. Dihydropteroate synthase
   4-Aminobenzoate + 2 Amino 4 hydroxy 6 hydroxymethyl 7 8 dihydropteridine => Dihydropteroate + H2O  (cytosol)
   Genes: WP_067850148.1

UTP/CTP de novo Synthesis
1. DHORD3, EC 1.3.3.1
   (S)-Dihydroorotate + Menaquinone 6 <=> Orotate + Menaquinol 6  (cytosol)
   Genes: WP_067849762.1

Polyprenyl Metabolism
1. Decaprenyl synthase, EC 2.5.1.91
   Farnesyl diphosphate + 7 Isopentenyl diphosphate => 7 Diphosphate + All trans Decaprenyl diphosphate  (cytosol)
   Genes: WP_082744000.1
2. Undecaprenyl-diphosphate synthase
   Isopentenyl diphosphate + All trans Decaprenyl diphosphate => Diphosphate + Undecaprenyl diphosphate  (cytosol)
   Genes: WP_082744000.1

Pyrimidine catabolism
1. Dihydrouracil dehydrogenase (NADP), EC 1.3.1.2
   5,6-dihydrouracil + NADP+ <=> H+ + NADPH + Uracil  (cytosol)
   Genes: WP_067846376.1

Fatty acid synthesis
1. Fatty acid biosynthesis (n-C20:0)
   3 H+ + Malonyl-[acyl-carrier protein] + 2 NADPH + Octadecanoyl-ACP (n-C18:0ACP) => Acyl carrier protein + CO2 + H2O + 2 NADP+ + Eicosanoyl-ACP (n-C20:0)  (cytosol)

Fructose and mannose metabolism
1. D Fructose 1 phosphate D glyceraldehyde 3 phosphate lyase, EC 4.1.2.13
   D-Fructose 1-phosphate <=> Dihydroxyacetone phosphate + D-Glyceraldehyde  (cytosol)
   Genes: WP_067850814.1
2. D sorbitol dehydrogenase  D fructose producing, EC 1.1.1.15
   NAD+ + D-Sorbitol => D-Fructose + H+ + NADH  (cytosol)
   Genes: WP_067847533.1

Methane metabolism
1. Formate dehydrogenase, EC 1.2.1.2
   Formate + NAD+ => CO2 + NADH  (cytosol)
   Genes: (WP_067850861.1 and WP_067851114.1) or (WP_067850861.1 and WP_067851482.1)

Energy Metabolism
1. Quinon:iron(III) oxidoreductase
   2 Fe3+ [extracellular space] + Ubiquinol [cytosol] => 2 Fe2+ [extracellular space] + 2 H+ [extracellular space] + Ubiquinone [cytosol]

Photosynthesis
1. Ferredoxin---NADP+ reductase, EC 1.18.1.2
   H+ + NADP+ + 2 Reduced ferredoxin <=> NADPH + 2 Oxidized ferredoxin  (cytosol)
2. Mehler reaction, EC 1.6.3.2
   H+ + NADPH + 0.5 O2 => H2O + NADP+  (cytosol)
   Genes: WP_012811711.1

Galactose metabolism
1. Galactose 1 phosphate uridylyltransferase, EC 2.7.7.64
   Alpha-D-Galactose 1-phosphate + H+ + UTP <=> Diphosphate + UDPgalactose  (cytosol)
   Genes: WP_067847450.1
2. Raffinose galactohydrolase, EC 3.2.1.22
   H2O + Raffinose => D-Galactose + Sucrose  (cytosol)
   Genes: WP_067848902.1

One carbon pool by folate
1. Glycine cleavage complex, EC 2.1.2.10
   5,6,7,8-Tetrahydrofolate + S Aminomethyldihydrolipoylprotein => 5,10-Methylenetetrahydrofolate + Ammonium + Dihydrolipolprotein  (cytosol)
   Genes: WP_067848209.1 or (WP_067848209.1 and WP_067851415.1)

Glucan Metabolism
1. Glucan hydrolysis by beta-1,4- and beta-1,3 glucosidase
   3 H2O + Beta-1,3/1,4-glucan (Barley, n=4, Glc beta1->3,4 Glc) => 4 D-Glucose  (cytosol)
   Genes: WP_067846279.1 or WP_067850620.1
2. Glucan hydrolysis by beta-1,4- and beta-1,3 glucosidase
   5 H2O + Beta-1,3/1,4-glucan (Barley, n=6, Glc beta1->3,4 Glc) => 6 D-Glucose  (cytosol)
   Genes: WP_067846279.1 or WP_067850620.1

Calvin cycle/Pentose phosphate pathway
1. Glyoxalase I; Ni-dependent, EC 4.4.1.5
   (R)-S-Lactoylglutathione <=> Reduced glutathione + Methylglyoxal  (cytosol)
   Genes: WP_067848622.1

Glutathione metabolism
1. Glutathione peridoxase, EC 1.11.1.9
   2 Reduced glutathione + Hydrogen peroxide => Oxidized glutathione + 2 H2O  (cytosol)
   Genes: WP_082744197.1

Terpenoid backbone biosynthesis
1. Hydroxymethylglutaryl-CoA lyase, EC 4.1.3.4
   Hydroxymethylglutaryl CoA => Acetoacetate + Acetyl-CoA  (cytosol)
   Genes: WP_067846039.1

Glycine, serine, alanine, and threonine metabolism
1. HSDx, EC 1.1.1.3
   L-Homoserine + NAD+ <=> L-Aspartate 4-semialdehyde + H+ + NADH  (cytosol)
   Genes: WP_067845599.1 or WP_067851676.1

Citrate cycle (TCA cycle)
1. Isocitrate dehydrogenase (NAD), EC 1.1.1.41
   Isocitrate + NAD+ <=> 2-Oxoglutarate + CO2 + NADH  (cytosol)
   Genes: WP_067850992.1

Laminarine Metabolism
1. Laminaribiase
   H2O + Laminaribiose => 2 D-Glucose  (cytosol)
   Genes: WP_067846279.1 or WP_067850620.1

1 2 Propanediol Catabolism
1. Methylmalonate-semialdehyde dehydrogenase (propanol), EC 1.2.1.87
   CoA + NAD+ + Propanal <=> H+ + NADH + Propanoyl-CoA  (cytosol)
   Genes: WP_067850804.1

Inositol Metabolism
1. Methylmalonate-semialdehyde dehydrogenase (malonic semialdehyde), EC 1.2.1.27
   CoA + Malonate semialdehyde + NAD+ => Acetyl-CoA + CO2 + NADH  (cytosol)
   Genes: WP_067850804.1

Nicotinate and nicotinamide metabolism
1. NAPRTase, EC 2.4.2.11
   H+ + Nicotinate + 5-Phospho-alpha-D-ribose 1-diphosphate => Nicotinate D-ribonucleotide + Diphosphate  (cytosol)
   Genes: WP_067849732.1

Channel-type facilitator
1. Nitrite transport, extracellular
   Nitrite [cytosol] => Nitrite [extracellular space]

Other
1. Ammomnium proton dissociation
   H+ + Ammonia <=> Ammonium  (cytosol)
   Genes: none (spontaneous)

NAD Metabolism
1. Nicotinamide ribonucleotide phosphohydrolase, EC 3.1.3.5
   H2O + NMN => Phosphate + N Ribosylnicotinamide C11H15N2O5  (cytosol)
   Genes: WP_067850658.1 or WP_067850793.1
2. Purine nucleoside phosphorylase, EC 2.4.2.1
   Phosphate + N Ribosylnicotinamide C11H15N2O5 <=> H+ + Nicotinamide + Alpha-D-Ribose 1-phosphate  (cytosol)
   Genes: WP_067846834.1

Biomass and maintenance functions
1. Nucleoside-triphosphatase (ATP), EC 3.6.4.9
   ATP + H2O => ADP + H+ + Phosphate  (cytosol)
   Genes: WP_067849526.1 or WP_067849838.1 or WP_067850136.1
2. ATP maintenance requirement, EC 3.6.1.15, 3.6.1.3, 3.6.1.5
   ATP + H2O => ADP + H+ + Phosphate  (cytosol)
   Genes: none (spontaneous)

Nitrite metabolism
1. NTRARz
   Nitrate + Reduced thioredoxin => H2O + Nitrite + Oxidized thioredoxin  (cytosol)
   Genes: WP_067850406.1

TCA cycle
1. Pyruvate carboxylase, EC 6.4.1.1
   ATP + Bicarbonate + Pyruvate => ADP + H+ + Oxaloacetate + Phosphate  (cytosol)
   Genes: WP_067846035.1
2. Pyruvate dehydrogenase (dihydrolipoamide dehydrogenase) reversible, EC 1.8.1.4
   NAD+ + Dihydrolipoamide => H+ + NADH + Lipoamide  (cytosol)
   Genes: WP_067851372.1

Gluconeogenesis
1. Pyruvate dehydrogenase (lipoamide), EC 1.2.4.1
   H+ + Pyruvate + Lipoamide => CO2 + S-Acetyldihydrolipoamide  (cytosol)
2. Pyruvate dehydrogenase (dihydrolipoamide) reversible, EC 2.3.1.12
   CoA + S-Acetyldihydrolipoamide <=> Acetyl-CoA + Dihydrolipoamide  (cytosol)

Respiration
1. Polyphosphate kinase
   ATP + Diphosphate => ADP + Inorganic triphosphate  (cytosol)
   Genes: WP_067847470.1

ATP-driven transport
1. Raffinose transport via ABC system (import)
   ATP [cytosol] + H2O [cytosol] + Raffinose [extracellular space] => ADP [cytosol] + H+ [cytosol] + Phosphate [cytosol] + Raffinose [cytosol]
   Genes: WP_067850472.1 and WP_067850518.1 and WP_082744127.1

Pentose and glucuronate interconversions
1. RBK Dr, EC 2.7.1.16, 2.7.1.47
   ATP + D-Ribulose => ADP + H+ + D-Ribulose 5-phosphate  (cytosol)
   Genes: WP_067851757.1

PEP-dependent transporter
1. D-sorbitol transport via PEP:Pyr PTS
   Phosphoenolpyruvate [cytosol] + D-Sorbitol [extracellular space] => Pyruvate [cytosol] + D-Sorbitol 6-phosphate [cytosol]

Secondary transporters
1. D sorbitol transport in via proton symport
   H+ [extracellular space] + D-Sorbitol [extracellular space] => H+ [cytosol] + D-Sorbitol [cytosol]
   Genes: WP_067846001.1

Cofactor Metabolism
1. SHCHCS
   Isochorismate + Succinic semialdehyde => 2-Succinyl-6-hydroxy-2,4-cyclohexadiene-1-carboxylate + Pyruvate  (cytosol)

Glycogen and sucrose metabolism
1. Sucrose phosphate synthase, EC 2.4.1.14
   D-Fructose 6-phosphate + UDPglucose => H+ + Sucrose 6-phosphate + UDP  (cytosol)
2. Sucrose-phosphate phosphatase, EC 3.1.3.24
   H2O + Sucrose 6-phosphate => Phosphate + Sucrose  (cytosol)
   Genes: WP_067850954.1

Oxidoreduction of electron transfer metabolites
1. Succinyl-coA reductase (NADPH), EC 1.2.1.76
   H+ + NADPH + Succinyl-CoA <=> CoA + NADP+ + Succinic semialdehyde  (cytosol)
   Genes: WP_067847574.1

Sulfur Cysteine and methionine metabolism
1. Ferredoxin-sulfite reductase, EC 1.8.7.1
   8 H+ + Sulfite + 6 Reduced ferredoxin => 3 H2O + Hydrogen sulfide + 6 Oxidized ferredoxin  (cytosol)
   Genes: WP_067847118.1

Cofactor and Prosthetic Group Metabolism
1. Hydrogen peroxide reductase (thioredoxin), EC 1.11.1.16
   Hydrogen peroxide + Reduced thioredoxin => 2 H2O + Oxidized thioredoxin  (cytosol)
   Genes: (WP_067847683.1 and WP_067849649.1) or (WP_067847775.1 and WP_067850406.1)

Thiamine metabolism
1. Thiaminase, EC 3.5.99.2
   H2O + Thiamin => 4-Amino-5-hydroxymethyl-2-methylpyrimidine + 4-Methyl-5-(2-hydroxyethyl)-thiazole + H+  (cytosol)
   Genes: WP_067850849.1

Tryptophan metabolism
1. Tryptophan transaminase, EC 2.6.1.27
   2-Oxoglutarate + L-Tryptophan <=> L-Glutamate + Indolepyruvate  (cytosol)
   Genes: WP_067846361.1 or WP_067851598.1

Aminosugar metabolism
1. UDP-N-acetyl-D-glucosamine 2-epimerase (Hydrolysis), EC 5.1.3.7
   H2O + UDP-N-acetyl-D-glucosamine => N-Acetyl-D-mannosamine + H+ + UDP  (cytosol)
   Genes: WP_082743890.1